A KEGG organism pathway
Organism: Methylobacterium sp. 4-46 (Prokaryotes > Bacteria > Alphaproteobacteria > Methylobacterium)
The steps and any description are KEGG's general ones. This genome's genes are matched to them by orthology.

Reactions:
* Succinate + Quinone => Fumarate + Hydroquinone. Quinone + Succinate <=> Hydroquinone + Fumarate (R02164, EC 1.3.5.1). Catalysed by succinate dehydrogenase flavoprotein subunit: M446_6040; succinate dehydrogenase iron-sulfur subunit: M446_6042; succinate dehydrogenase cytochrome b subunit: M446_6038; succinate dehydrogenase membrane anchor subunit: M446_6039.
* Ubiquinone + NADH + H+ => Ubiquinol + NAD+. Ubiquinone + NADH + H+ + 4 H+ <=> Ubiquinol + NAD+ + 4 H+ (R11945, EC 7.1.1.2). Catalysed by NADH-quinone oxidoreductase subunit A: M446_4390; NADH-quinone oxidoreductase subunit B: M446_4391; NADH-quinone oxidoreductase subunit C: M446_4392; NADH-quinone oxidoreductase subunit D: M446_4393; NADH-quinone oxidoreductase subunit E: M446_4394; NADH-quinone oxidoreductase subunit F: M446_4395; NADH-quinone oxidoreductase subunit G: M446_4396; NADH-quinone oxidoreductase subunit H: M446_4397; NADH-quinone oxidoreductase subunit I: M446_4398; NADH-quinone oxidoreductase subunit J: M446_4399; NADH-quinone oxidoreductase subunit K: M446_4400; NADH-quinone oxidoreductase subunit L: M446_4401; NADH-quinone oxidoreductase subunit M: M446_4402; NADH-quinone oxidoreductase subunit N: M446_4403.

Other genes on the map:
* M446_1245: FAD-dependent pyridine nucleotide-disulphide oxidoreductase [K03885; EC 1.6.5.9]
* M446_4539: FAD-dependent pyridine nucleotide-disulphide oxidoreductase [K03885; EC 1.6.5.9]
* M446_5669: FAD-dependent pyridine nucleotide-disulphide oxidoreductase [K03885; EC 1.6.5.9]
* M446_6798: ubiquinol-cytochrome c reductase, iron-sulfur subunit [K00411; EC 7.1.1.8]
* M446_6797: Cytochrome b/b6 domain [K00412]
* M446_6796: cytochrome c1 [K00413]
* M446_2347: protoheme IX farnesyltransferase [K02257; EC 2.5.1.141]
* M446_5732: cytochrome o ubiquinol oxidase subunit IV [K02300]
* M446_3894: cytochrome c oxidase subunit IV [K02277; EC 7.1.1.9]
* M446_2344: cytochrome c oxidase subunit III [K02276; EC 7.1.1.9]
* M446_2989: putative cytochrome c oxidase subunit III protein [K02276; EC 7.1.1.9]
* M446_3895: cytochrome c oxidase subunit III [K02276; EC 7.1.1.9]
* M446_3896: cytochrome c oxidase [K02276; EC 7.1.1.9]
* M446_5815: cytochrome c oxidase subunit III [K02276; EC 7.1.1.9]
* M446_2348: cytochrome c oxidase, subunit I [K02274; EC 7.1.1.9]
* M446_2990: cytochrome c oxidase, subunit I [K02274; EC 7.1.1.9]
* M446_3897: cytochrome c oxidase, subunit I [K02274; EC 7.1.1.9]
* M446_5816: cytochrome c oxidase, subunit I [K02274; EC 7.1.1.9]
* M446_2349: cytochrome c oxidase, subunit II [K02275; EC 7.1.1.9]
* M446_2991: cytochrome c oxidase, subunit II [K02275; EC 7.1.1.9]
* M446_3898: cytochrome c oxidase subunit II [K02275; EC 7.1.1.9]
* M446_5817: cytochrome c oxidase, subunit II [K02275; EC 7.1.1.9]
* M446_2345: cytochrome c oxidase assembly protein CtaG/Cox11 [K02258]
* M446_5367: cytochrome oxidase assembly [K02259; EC 1.17.99.9]
* M446_3270: cytochrome c oxidase, cbb3-type, subunit I [K00404; EC 7.1.1.9]
* M446_3271: cytochrome c oxidase, cbb3-type, subunit II [K00405]
* M446_3272: Cbb3-type cytochrome oxidase component [K00407]
* M446_2992: cytochrome c class I [K00406]
* M446_3273: cytochrome c oxidase, cbb3-type, subunit III [K00406]
* M446_5733: cytochrome o ubiquinol oxidase, subunit III [K02299]
* M446_5734: cytochrome o ubiquinol oxidase, subunit I [K02298; EC 7.1.1.3]
* M446_5735: ubiquinol oxidase, subunit II [K02297; EC 7.1.1.3]
* M446_1250: cytochrome bd ubiquinol oxidase subunit I [K00425; EC 7.1.1.7]
* M446_4323: cytochrome bd ubiquinol oxidase subunit I [K00425; EC 7.1.1.7]
* M446_1251: cytochrome d ubiquinol oxidase, subunit II [K00426; EC 7.1.1.7]
* M446_4324: cytochrome d ubiquinol oxidase, subunit II [K00426; EC 7.1.1.7]
* M446_1287: cytochrome c class I [K08738]
* M446_1618: cytochrome c class I [K08738]
* M446_3032: cytochrome c class I [K08738]
* M446_3100: cytochrome c class I [K08738]
* M446_6637: ATP synthase F1, alpha subunit [K02111; EC 7.1.2.2, 7.2.2.1]
* M446_6635: ATP synthase F1, beta subunit [K02112; EC 7.1.2.2, 7.2.2.1]
* M446_6636: ATP synthase F1, gamma subunit [K02115]
* M446_6638: ATP synthase F1, delta subunit [K02113]
* M446_6634: ATP synthase F1, epsilon subunit [K02114]
* M446_6944: ATP synthase F0, A subunit [K02108]
* M446_6946: H+transporting two-sector ATPase B/B' subunit [K02109]
* M446_6947: H+transporting two-sector ATPase B/B' subunit [K02109]
* M446_6945: H+transporting two-sector ATPase C subunit [K02110]
* M446_2664: Inorganic diphosphatase [K01507; EC 3.6.1.1]
* M446_5160: Polyphosphate kinase [K00937; EC 2.7.4.1]
* M446_1416: protein of unknown function DUF344 [K22468; EC 2.7.4.34]
* M446_1564: protein of unknown function DUF344 [K22468; EC 2.7.4.34]

This pathway is Oxidative phosphorylation - Methylobacterium sp. 4-46.
KEGG pathway met00190
Class: Metabolism > Energy metabolism

Modules complete in this genome:
* Cytochrome c oxidase, cbb3-type (M00156)
* NADH:quinone oxidoreductase, prokaryotes (M00144)
* Succinate dehydrogenase, prokaryotes (M00149)
* Cytochrome bc1 complex respiratory unit (M00151)
* Cytochrome c oxidase, prokaryotes (M00155)
* Cytochrome o ubiquinol oxidase (M00417)
* F-type ATPase, prokaryotes and chloroplasts (M00157)
